Pathway: Glyoxylate and dicarboxylate metabolism - Microvirga ossetica
KEGG pathway moc00630
Organism: Microvirga ossetica (Prokaryotes > Bacteria > Alphaproteobacteria > Microvirga)
Genes are placed on KEGG's reference pathway by orthology. The organism may not use every step.
Class: Metabolism > Carbohydrate metabolism

Glyoxylate cycle (module M00012, complete in this genome)
(1) Acetyl-CoA + Oxaloacetate <=> Citrate. Citrate + CoA <=> Acetyl-CoA + H2O + Oxaloacetate (R00351, EC 2.3.3.1). Catalysed by citrate synthase: BB934_05590, BB934_05595, BB934_27220, BB934_36750.
(2) Citrate <=> cis-Aconitate. Citrate <=> cis-Aconitate + H2O (R01325, EC 4.2.1.3). Catalysed by aconitate hydratase: BB934_12995, BB934_16680.
(3) cis-Aconitate <=> Isocitrate. Isocitrate <=> cis-Aconitate + H2O (R01900, EC 4.2.1.3). Catalysed by aconitate hydratase: BB934_12995, BB934_16680.
(4) Isocitrate => Glyoxylate. Isocitrate <=> Succinate + Glyoxylate (R00479, EC 4.1.3.1). Catalysed by isocitrate/methylisocitrate lyase: BB934_16810.
(5) Acetyl-CoA + Glyoxylate <=> (S)-Malate. (S)-Malate + CoA <=> Acetyl-CoA + H2O + Glyoxylate (R00472, EC 2.3.3.9). Catalysed by malate synthase: BB934_17225.
(6) (S)-Malate <=> Oxaloacetate. (S)-Malate + NAD+ <=> Oxaloacetate + NADH + H+ (R00342, EC 1.1.1.37). Catalysed by malate dehydrogenase: BB934_14045.

Propanoyl-CoA metabolism, propanoyl-CoA => succinyl-CoA (module M00741, complete in this genome)
(1) Propanoyl-CoA => (S)-Methylmalonyl-CoA. ATP + Propanoyl-CoA + HCO3- <=> ADP + Orthophosphate + (S)-Methylmalonyl-CoA (R01859, EC 6.4.1.3). Catalysed by propionyl-CoA carboxylase alpha subunit: BB934_21145; propionyl-CoA carboxylase beta subunit: BB934_21110.
(2) (S)-Methylmalonyl-CoA => (R)-Methylmalonyl-CoA. (R)-Methylmalonyl-CoA <=> (S)-Methylmalonyl-CoA (R02765, EC 5.1.99.1). Catalysed by methylmalonyl-CoA/ethylmalonyl-CoA epimerase: BB934_27105.
(3) (R)-Methylmalonyl-CoA <=> Succinyl-CoA (R00833, EC 5.4.99.2). Catalysed by methylmalonyl-CoA mutase: BB934_04870, BB934_04880.

Ethylmalonyl pathway (module M00373, partly present)
(1) Acetyl-CoA => Acetoacetyl-CoA. 2 Acetyl-CoA <=> CoA + Acetoacetyl-CoA (R00238, EC 2.3.1.9). Catalysed by acetyl-CoA C-acetyltransferase: BB934_07645, BB934_14245, BB934_14880, BB934_23700, BB934_31455, BB934_33000, BB934_33595.
(2) Acetoacetyl-CoA => (R)-3-Hydroxybutanoyl-CoA. (R)-3-Hydroxybutanoyl-CoA + NADP+ <=> Acetoacetyl-CoA + NADPH + H+ (R01977, EC 1.1.1.36). Catalysed by acetoacetyl-CoA reductase: BB934_14875, BB934_33590.
(3) (R)-3-Hydroxybutanoyl-CoA => Crotonoyl-CoA. (R)-3-Hydroxybutanoyl-CoA <=> Crotonoyl-CoA + H2O (R03027, EC 4.2.1.55). Catalysed by 3-hydroxybutyryl-CoA dehydratase: BB934_33690.
(4) Crotonoyl-CoA => (2S)-Ethylmalonyl-CoA. Reaction R09291. No gene is listed for this step.
(5) (2S)-Ethylmalonyl-CoA <=> (2R)-Ethylmalonyl-CoA (R09979, EC 5.1.99.1). Catalysed by methylmalonyl-CoA/ethylmalonyl-CoA epimerase: BB934_27105.
(6) (2R)-Ethylmalonyl-CoA => (2S)-Methylsuccinyl-CoA. Reaction R09292. No gene is listed for this step.
(7) (2S)-Methylsuccinyl-CoA => 2-Methylfumaryl-CoA. Reaction R09293. No gene is listed for this step.
(8) 2-Methylfumaryl-CoA => L-erythro-3-Methylmalyl-CoA. Reaction R05076. No gene is listed for this step.
(9) L-erythro-3-Methylmalyl-CoA => Propanoyl-CoA + Glyoxylate. Reaction R00934. No gene is listed for this step.
(10) Glyoxylate <=> L-Malyl-CoA. Reaction R00473. No gene is listed for this step.
(11) L-Malyl-CoA => (S)-Malate. Reaction R10612. No gene is listed for this step.
(12) From the product of step 9: Propanoyl-CoA => (S)-Methylmalonyl-CoA. Reaction R01859 (BB934_21145, BB934_21110), as in step 1 of module M00741.
(13) (S)-Methylmalonyl-CoA => (R)-Methylmalonyl-CoA. Reaction R02765 (BB934_27105), as in step 2 of module M00741.
(14) (R)-Methylmalonyl-CoA => Succinyl-CoA. Reaction R00833 (BB934_04870, BB934_04880), as in step 3 of module M00741.

Further reactions
* 2-Phosphoglycolate => Glycolate. 2-Phosphoglycolate + H2O <=> Glycolate + Orthophosphate (R01334, EC 3.1.3.18). Catalysed by phosphoglycolate phosphatase: BB934_04190, BB934_13095, BB934_21095.
* Glycolate + Oxygen <=> Glyoxylate + Hydrogen peroxide (R00475, EC 1.1.3.15). Catalysed by glycolate dehydrogenase FAD-linked subunit: BB934_06925; glycolate dehydrogenase FAD-binding subunit: BB934_06920; glycolate dehydrogenase iron-sulfur subunit: BB934_06910.
* Hydrogen peroxide => Oxygen. 2 Hydrogen peroxide <=> Oxygen + 2 H2O (R00009, EC 1.11.1.6). Catalysed by catalase: BB934_11045, BB934_15225, BB934_31405.
* Glycine => L-Serine. 5,10-Methylenetetrahydrofolate + Glycine + H2O <=> Tetrahydrofolate + L-Serine (R00945, EC 2.1.2.1). Catalysed by glycine hydroxymethyltransferase: glyA (BB934_26940).
* Hydroxypyruvate => D-Glycerate. D-Glycerate + NAD+ <=> Hydroxypyruvate + NADH + H+ (R01388, EC 1.1.1.26, 1.1.1.29, 1.1.1.81). Catalysed by glyoxylate reductase: BB934_12450; glycerate dehydrogenase: BB934_30565; glyoxylate/hydroxypyruvate reductase: BB934_17405, BB934_41970.
* Hydroxypyruvate => D-Glycerate. D-Glycerate + NADP+ <=> Hydroxypyruvate + NADPH + H+ (R01392, EC 1.1.1.79, 1.1.1.81). Catalysed by glyoxylate/hydroxypyruvate reductase: BB934_17405, BB934_41970.
* Glycine => Ammonia. Glycine + Tetrahydrofolate + NAD+ <=> 5,10-Methylenetetrahydrofolate + Ammonia + CO2 + NADH + H+ (R01221, EC 1.4.1.27). Catalysed by glycine cleavage system P protein (glycine dehydrogenase) subunit 1: BB934_05965; glycine cleavage system P protein (glycine dehydrogenase) subunit 2: BB934_05960; dihydrolipoyl dehydrogenase: BB934_14075, BB934_16045, BB934_27355, BB934_33620; glycine cleavage system T protein (aminomethyltransferase): gcvT (BB934_05980); glycine cleavage system H protein: BB934_05975.
* Formate <=> CO2. Formate + NAD+ <=> H+ + CO2 + NADH (R00519, EC 1.17.1.9). Catalysed by formate dehydrogenase major subunit: BB934_29610; formate dehydrogenase iron-sulfur subunit: BB934_29605; formate dehydrogenase subunit delta: BB934_29620; formate dehydrogenase subunit gamma: BB934_29600.
* Glycolaldehyde <=> Glycolate. Glycolaldehyde + NAD+ + H2O <=> Glycolate + NADH + H+ (R01333, EC 1.2.1.21). Catalysed by lactaldehyde dehydrogenase / glycolaldehyde dehydrogenase: BB934_24375.
* Glycolate <=> Glyoxylate. Glycolate + NADP+ <=> Glyoxylate + NADPH + H+ (R00465, EC 1.1.1.79). Catalysed by glyoxylate/hydroxypyruvate reductase: BB934_17405, BB934_41970.
* Glycolate => Glyoxylate. Glycolate + Acceptor <=> Glyoxylate + Reduced acceptor (R00476, EC 1.1.99.14). Catalysed by glycolate dehydrogenase FAD-linked subunit: BB934_06925; glycolate dehydrogenase FAD-binding subunit: BB934_06920; glycolate dehydrogenase iron-sulfur subunit: BB934_06910.
* Glycolate <=> Glyoxylate. Glycolate + NAD+ <=> Glyoxylate + NADH + H+ (R00717, EC 1.1.1.26, 1.1.1.29). Catalysed by glyoxylate reductase: BB934_12450; glycerate dehydrogenase: BB934_30565.
* L-Glutamate => L-Glutamine. ATP + L-Glutamate + Ammonia <=> ADP + Orthophosphate + L-Glutamine (R00253, EC 6.3.1.2). Catalysed by glutamine synthetase: BB934_01530, BB934_07260, BB934_40490.
* D-Glycerate <=> 2-Hydroxy-3-oxopropanoate. D-Glycerate + NAD+ <=> 2-Hydroxy-3-oxopropanoate + NADH + H+ (R01745, EC 1.1.1.60). Catalysed by 2-hydroxy-3-oxopropionate reductase: BB934_16500, BB934_21930.
* D-Glycerate <=> 2-Hydroxy-3-oxopropanoate. D-Glycerate + NADP+ <=> 2-Hydroxy-3-oxopropanoate + NADPH + H+ (R01747, EC 1.1.1.60). Catalysed by 2-hydroxy-3-oxopropionate reductase: BB934_16500, BB934_21930.
* D-Glycerate => 2-Phospho-D-glycerate. D-Glycerate + ATP <=> 2-Phospho-D-glycerate + ADP (R08572, EC 2.7.1.165). Catalysed by glycerate 2-kinase: BB934_17900, BB934_41280.
* Acetate => Acetyl-CoA. ATP + Acetate + CoA <=> AMP + Diphosphate + Acetyl-CoA (R00235, EC 6.2.1.1). Catalysed by acetyl-CoA synthetase: BB934_13585, BB934_19325, BB934_40575.
* 4-Hydroxy-2-oxoglutarate <=> Pyruvate + Glyoxylate (R00470, EC 4.1.3.42). Catalysed by 2-dehydro-3-deoxyphosphogluconate aldolase / (4S)-4-hydroxy-2-oxoglutarate aldolase: BB934_18820.
* N-Formylderivatives => Formate. N-Formyl-L-glutamate + H2O <=> Formate + L-Glutamate (R00525, EC 3.5.1.68). Catalysed by N-formylglutamate deformylase: BB934_02780.
* N-Formylderivatives => Formate. 10-Formyltetrahydrofolate + H2O <=> Formate + Tetrahydrofolate (R00944, EC 3.5.1.10). Catalysed by formyltetrahydrofolate deformylase: BB934_08380.
* meso-Tartaric acid <=> 2-Hydroxy-3-oxosuccinate. meso-Tartaric acid + NAD+ <=> 2-Hydroxy-3-oxosuccinate + NADH + H+ (R02545, EC 1.1.1.93). Catalysed by tartrate dehydrogenase/decarboxylase / D-malate dehydrogenase: BB934_42030, BB934_42595, BB934_42600.
* (R,R)-Tartaric acid <=> 2-Hydroxy-3-oxosuccinate. (R,R)-Tartaric acid + NAD+ <=> 2-Hydroxy-3-oxosuccinate + NADH + H+ (R06180, EC 1.1.1.93). Catalysed by tartrate dehydrogenase/decarboxylase / D-malate dehydrogenase: BB934_42030, BB934_42595, BB934_42600.

Compounds on the reference map, across all species
Oxygen; CO2; Ammonia; Pyruvate; Acetyl-CoA; L-Glutamate; 2-Oxoglutarate; Hydrogen peroxide; Acetate; Oxaloacetate; Glycine; Succinate; Glyoxylate; L-Aspartate; Formate; L-Glutamine; L-Serine; Succinyl-CoA; Propanoyl-CoA; Glycerone phosphate; Butanoyl-CoA; (S)-Malate; Citrate; Glycolate; Hydroxypyruvate; 3-Phospho-D-glycerate; Oxalate; D-Glycerate; Glycolaldehyde; Isocitrate; Oxalyl-CoA; Acetoacetyl-CoA; cis-Aconitate; meso-Tartaric acid; 2-Phospho-D-glycerate; (S)-Methylmalonyl-CoA; Formyl-CoA; Crotonoyl-CoA; Pentanoyl-CoA; (R,R)-Tartaric acid; Dihydroxyfumarate; 2-Phosphoglycolate; 4-Hydroxy-2-oxoglutarate; 2-Hydroxy-3-oxopropanoate; D-Ribulose 1,5-bisphosphate; (R)-Methylmalonyl-CoA; Ethylene glycol; Mesaconate; 3-Ethylmalate; 3-Oxalomalate; 3-Propylmalate; Formyl phosphate; 2-Hydroxy-3-oxoadipate; 2-Hydroxy-3-oxosuccinate; trans-2,3-Epoxysuccinate; (R)-3-Hydroxybutanoyl-CoA; L-threo-3-Methylaspartate; L-Malyl-CoA; Iminoaspartate; L-erythro-3-Methylmalyl-CoA; 2-Methylfumaryl-CoA; N-Formylderivatives; (2S)-Ethylmalonyl-CoA; (2S)-Methylsuccinyl-CoA; D-erythro-3-Hydroxyaspartate; (2R)-Ethylmalonyl-CoA; D-Ribulose 1-phosphate

Modules complete in this genome
* Glyoxylate cycle (M00012)
* Propanoyl-CoA metabolism, propanoyl-CoA => succinyl-CoA (M00741)
* Glycine cleavage system (M00621)

Related pathways
* Glycolysis / Gluconeogenesis; Citrate cycle (TCA cycle); Pentose phosphate pathway; Ascorbate and aldarate metabolism; Fatty acid degradation; Purine metabolism; Alanine, aspartate and glutamate metabolism; Glycine, serine and threonine metabolism; Cysteine and methionine metabolism; Pyruvate metabolism; Carbon fixation by Calvin cycle; Vitamin B6 metabolism; Nitrogen metabolism
